# Secondary metabolism > betaines > glycinebetaine biosynthesis > betaine-aldehyde dehydrogenase

Organism: Daucus carota
Source: MapMan bin assignment (PLAZA 5.0)

Genes assigned to this bin (1):
- DCAR_016507

Identifier: 9.3.1.2
Parent bin: Secondary metabolism > betaines > glycinebetaine biosynthesis
